MapMan bin: Protein translocation > plasmodesmata intercellular trafficking
Species: Ananas comosus
Database: MapMan bin assignment (PLAZA 5.0)
Identifier: 23.6
Parent bin: Protein translocation
Child terms with annotated genes: Protein translocation > plasmodesmata intercellular trafficking > regulatory protein (SIEL) (1); Protein translocation > plasmodesmata intercellular trafficking > regulatory protein (MPB2C) (1)

Protein translocation > plasmodesmata intercellular trafficking > regulatory protein (SIEL) (1):
- LOC109724422 (protein SIEL)

Protein translocation > plasmodesmata intercellular trafficking > regulatory protein (MPB2C) (1):
LOC109711334
